L-methionine biosynthesis via de novo pathway in Mycolicibacterium pulveris

Class: Amino-acid biosynthesis. Proteins placed by automatic annotation (unreviewed entries).

Sub-pathway: L-homocysteine from O-succinyl-L-homoserine
Step 1 of 1. Genes: metZ (MPUL_17490, A0A7I7UIC9)
  O-succinyl-L-homoserine + hydrogen sulfide = L-homocysteine + succinate [RHEA:27826]

Sub-pathway: L-homoserine from L-aspartate
Step 1 of 3: aspartate kinase (EC 2.7.2.4). Genes: ask (MPUL_26740, A0A7I7UMY7)
  L-aspartate + ATP = 4-phospho-L-aspartate + ADP [RHEA:23776]
Step 2 of 3: aspartate-semialdehyde dehydrogenase (EC 1.2.1.11). Genes: asd (MPUL_26750, A0A7I7UJS8)
  L-aspartate 4-semialdehyde + phosphate + NADP(+) = 4-phospho-L-aspartate + NADPH + H(+) [RHEA:24284]
Step 3 of 3: homoserine dehydrogenase (EC 1.1.1.3). Genes: MPUL_37480 (A0A7I7UNJ7)
  L-homoserine + NAD(+) = L-aspartate 4-semialdehyde + NADH + H(+) [RHEA:15757]
  L-homoserine + NADP(+) = L-aspartate 4-semialdehyde + NADPH + H(+) [RHEA:15761]

Sub-pathway: L-methionine from L-homocysteine (MetE route)
Step 1 of 1: 5-methyltetrahydropteroyltriglutamate--homocysteine S-methyltransferase (EC 2.1.1.14). Genes: metE (MPUL_25040, A0A7I7UMI9)
  5-methyltetrahydropteroyltri-L-glutamate + L-homocysteine = tetrahydropteroyltri-L-glutamate + L-methionine [RHEA:21196]

Sub-pathway: L-methionine from L-homocysteine (MetH route)
Step 1 of 1: methionine synthase (EC 2.1.1.13). Genes: metH (MPUL_44570, A0A7I7URX4)
  (6S)-5-methyl-5,6,7,8-tetrahydrofolate + L-homocysteine = (6S)-5,6,7,8-tetrahydrofolate + L-methionine [RHEA:11172]

Sub-pathway: O-acetyl-L-homoserine from L-homoserine
Step 1 of 1: homoserine O-acetyltransferase (EC 2.3.1.31). Genes: metX (MPUL_09820, A0A7I7UEA9)
  L-homoserine + acetyl-CoA = O-acetyl-L-homoserine + CoA [RHEA:13701]
